Tyrosine, Tryptophan, and Phenylalanine Metabolism in Acinetobacter equi 114
Subsystem of EMBL GEMs Acinetobacter equi 114, a genome-scale metabolic model of Acinetobacter equi 114. It holds 19 reactions and 22 genes.
The model file names no subsystems; reactions are grouped by the subsystem or pathway that their identifiers have in BiGG, VMH, KEGG or MetaCyc, so a group may be only a fragment of its pathway.

1. 3-deoxy-D-arabino-heptulosonate 7-phosphate synthetase (DDPA), EC 2.5.1.54
   D-Erythrose 4-phosphate + H2O + Phosphoenolpyruvate => 2-Dehydro-3-deoxy-D-arabino-heptonate 7-phosphate + Phosphate  (cytosol)
   Genes: WP_054581806.1 or WP_054582025.1

2. 3-dehydroquinate synthase (DHQS), EC 4.2.3.4
   2-Dehydro-3-deoxy-D-arabino-heptonate 7-phosphate => 3-Dehydroquinate + Phosphate  (cytosol)
   Genes: WP_054580893.1

3. 3-dehydroquinate dehydratase, irreversible (DHQTi), EC 4.2.1.10
   3-Dehydroquinate => 3-Dehydroshikimate + H2O  (cytosol)
   Genes: WP_054581802.1

4. Shikimate dehydrogenase (SHK3Dr), EC 1.1.1.282
   3-Dehydroshikimate + H+ + NADPH <=> NADP+ + Shikimate  (cytosol)
   Genes: WP_054580405.1

5. Shikimate kinase (SHKK), EC 2.7.1.71
   ATP + Shikimate => ADP + H+ + Shikimate 5-phosphate  (cytosol)
   Genes: WP_054580892.1

6. 3-phosphoshikimate 1-carboxyvinyltransferase (PSCVT), EC 2.5.1.19
   Phosphoenolpyruvate + Shikimate 5-phosphate <=> 5-O-(1-Carboxyvinyl)-3-phosphoshikimate + Phosphate  (cytosol)
   Genes: WP_054581751.1

7. Chorismate synthase (CHORS), EC 4.2.3.5
   5-O-(1-Carboxyvinyl)-3-phosphoshikimate => Chorismate + Phosphate  (cytosol)
   Genes: WP_054581922.1

8. Anthranilate synthase (ANS), EC 4.1.3.27
   Chorismate + L-Glutamine => Anthranilate + L-Glutamate + H+ + Pyruvate  (cytosol)
   Genes: WP_054580459.1 and WP_054581370.1

9. Anthranilate phosphoribosyltransferase (ANPRT), EC 2.4.2.18
   Anthranilate + 5-Phospho-alpha-D-ribose 1-diphosphate => Diphosphate + N-(5-Phospho-D-ribosyl)anthranilate  (cytosol)
   Genes: WP_054581369.1 or WP_054581747.1

10. Phosphoribosylanthranilate isomerase (irreversible) (PRAIi), EC 5.3.1.24
   N-(5-Phospho-D-ribosyl)anthranilate => 1-(2-Carboxyphenylamino)-1-deoxy-D-ribulose 5-phosphate  (cytosol)
   Genes: WP_081403367.1

11. Indole-3-glycerol-phosphate synthase (IGPS), EC 4.1.1.48
   1-(2-Carboxyphenylamino)-1-deoxy-D-ribulose 5-phosphate + H+ => C'-(3-Indolyl)-glycerol 3-phosphate + CO2 + H2O  (cytosol)
   Genes: WP_054581368.1

12. Tryptophan synthase (indoleglycerol phosphate) (TRPS1), EC 4.2.1.20
   C'-(3-Indolyl)-glycerol 3-phosphate + L-Serine => Glyceraldehyde 3-phosphate + H2O + L-Tryptophan  (cytosol)
   Genes: WP_054581132.1 and WP_054581137.1

13. Tryptophan synthase (indoleglycerol phosphate) (TRPS3), EC 4.2.1.20
   C'-(3-Indolyl)-glycerol 3-phosphate => Glyceraldehyde 3-phosphate + Indole  (cytosol)
   Genes: WP_054581137.1

14. Tryptophan synthase (indole) (TRPS2), EC 4.2.1.20
   Indole + L-Serine => H2O + L-Tryptophan  (cytosol)
   Genes: WP_054581132.1 or WP_054581821.1

15. Phenylalanine transaminase (PHETA1), EC 2.6.1.9
   2-Oxoglutarate + L-Phenylalanine <=> L-Glutamate + Phenylpyruvate  (cytosol)
   Genes: WP_054581098.1 or WP_054581750.1 or WP_054582330.1 or WP_054582539.1

16. Tyrosine transaminase (TYRTA), EC 2.6.1.1, 2.6.1.5, 2.6.1.57
   2-Oxoglutarate + L-Tyrosine <=> 3-(4-Hydroxyphenyl)pyruvate + L-Glutamate  (cytosol)
   Genes: WP_054581750.1 or WP_054582330.1 or WP_054582539.1

17. Chorismate mutase (CHORM), EC 5.4.99.5
   Chorismate => Prephenate  (cytosol)
   Genes: WP_054581749.1

18. Prephenate dehydrogenase (PPND), EC 1.3.1.12
   NAD+ + Prephenate => 3-(4-Hydroxyphenyl)pyruvate + CO2 + NADH  (cytosol)
   Genes: WP_054581751.1

19. Prephenate dehydratase (PPNDH), EC 4.2.1.91
   H+ + Prephenate => CO2 + H2O + Phenylpyruvate  (cytosol)
   Genes: WP_054581749.1

Genes: WP_054581369.1, WP_054581747.1, WP_054580459.1, WP_054581370.1, WP_054581749.1, WP_054581922.1, WP_054581806.1, WP_054582025.1, WP_054580893.1, WP_054581802.1, WP_054581368.1, WP_054581098.1, WP_054581750.1, WP_054582330.1, WP_054582539.1, WP_054581751.1, WP_081403367.1, WP_054580405.1, WP_054580892.1, WP_054581132.1, WP_054581137.1, WP_054581821.1